Pathway: Galactose metabolism - Capnocytophaga stomatis
KEGG pathway csto00052
Organism: Capnocytophaga stomatis (Prokaryotes > Bacteria > Bacteroidota > Capnocytophaga)
Derived from the reference map by orthology, which does not show that the pathway is active here.
Class: Metabolism > Carbohydrate metabolism

Galactose degradation, Leloir pathway, galactose => alpha-D-glucose-1P (module M00632, partly present)
Step 1: D-Galactose <=> alpha-D-Galactose (R10619, EC 5.1.3.3). Catalysed by aldose 1-epimerase: CGC58_01575.
Step 2: alpha-D-Galactose => alpha-D-Galactose 1-phosphate. ATP + alpha-D-Galactose <=> ADP + alpha-D-Galactose 1-phosphate (R01092, EC 2.7.1.6). Catalysed by galactokinase: CGC58_01580.
Step 3: alpha-D-Galactose 1-phosphate + UDP-glucose <=> UDP-alpha-D-galactose + D-Glucose 1-phosphate. Reaction R00955. No gene is listed for this step.
Step 4: UDP-alpha-D-galactose <=> UDP-glucose. UDP-glucose <=> UDP-alpha-D-galactose (R00291, EC 5.1.3.2). Catalysed by UDP-glucose 4-epimerase: CGC58_04550, galE (CGC58_08335).

Further reactions
- D-Tagatose 6-phosphate <=> D-Tagatose 1,6-bisphosphate. D-Tagatose 6-phosphate + ATP <=> D-Tagatose 1,6-bisphosphate + ADP (R03236, EC 2.7.1.11). Catalysed by 6-phosphofructokinase 1: pfkA (CGC58_11075).
- D-Tagatose 6-phosphate <=> D-Tagatose 1,6-bisphosphate. CTP + D-Tagatose 6-phosphate <=> CDP + D-Tagatose 1,6-bisphosphate (R03237, EC 2.7.1.11). Catalysed by 6-phosphofructokinase 1: pfkA.
- D-Tagatose 6-phosphate <=> D-Tagatose 1,6-bisphosphate. UTP + D-Tagatose 6-phosphate <=> UDP + D-Tagatose 1,6-bisphosphate (R03238, EC 2.7.1.11). Catalysed by 6-phosphofructokinase 1: pfkA.
- D-Tagatose 6-phosphate <=> D-Tagatose 1,6-bisphosphate. ITP + D-Tagatose 6-phosphate <=> IDP + D-Tagatose 1,6-bisphosphate (R03239, EC 2.7.1.11). Catalysed by 6-phosphofructokinase 1: pfkA.
- Lactose => alpha-D-Glucose + D-Galactose. Lactose + H2O <=> alpha-D-Glucose + D-Galactose (R01678, EC 3.2.1.23). Catalysed by beta-galactosidase: CGC58_06395, CGC58_08895, CGC58_08965, CGC58_08550.
- Galactan => D-Galactose. Galactan + H2O <=> D-Galactose + Galactan (R01105, EC 3.2.1.23). Catalysed by beta-galactosidase: CGC58_06395, CGC58_08895, CGC58_08965, CGC58_08550.
- D-Glucose 1-phosphate <=> alpha-D-Glucose 6-phosphate (R00959, EC 5.4.2.2). Catalysed by phosphoglucomutase: CGC58_09755.
